EMBL GEMs Niastella vici DJ57: Starch and sucrose metabolism
Organism: Niastella vici DJ57
3 reactions and 4 genes.
The model file names no subsystems; reactions are grouped by the subsystem or pathway that their identifiers have in BiGG, VMH, KEGG or MetaCyc, so a group may be only a fragment of its pathway.

1. Beta-glucosidase, EC 3.2.1.74
   H2O + Cellobiose => 2 D-Glucose  (cytosol)
   Genes: WP_081152994.1 or WP_081155314.1

2. Alpha glucosidase, EC 3.2.1.20
   H2O + Maltose => 2 D-Glucose  (cytosol)
   Genes: WP_081145546.1

3. Alpha,alpha-trehalase, EC 3.2.1.28
   H2O + Trehalose => 2 D-Glucose  (extracellular space)
   Genes: WP_081144652.1

Genes: WP_081152994.1, WP_081155314.1, WP_081145546.1, WP_081144652.1